Pathway: Galactose metabolism - Halichoeres trimaculatus (threespot wrasse)
KEGG pathway htc00052
Organism: Halichoeres trimaculatus (threespot wrasse) (Eukaryotes > Animals > Fishes > other Teleostei)
Genes are placed on KEGG's reference pathway by orthology. The organism may not use every step.
Only part of this genome's gene assignments is listed here.
Class: Metabolism > Carbohydrate metabolism

Galactose degradation, Leloir pathway, galactose => alpha-D-glucose-1P (module M00632, complete in this genome)
Step 1: D-Galactose <=> alpha-D-Galactose (R10619, EC 5.1.3.3). Catalysed by aldose 1-epimerase: galm (141795202).
Step 2: alpha-D-Galactose => alpha-D-Galactose 1-phosphate. ATP + alpha-D-Galactose <=> ADP + alpha-D-Galactose 1-phosphate (R01092, EC 2.7.1.6). Catalysed by galactokinase: galk1 (141785575).
Step 3: alpha-D-Galactose 1-phosphate + UDP-glucose <=> UDP-alpha-D-galactose + D-Glucose 1-phosphate. Reaction R00955.
Step 4: UDP-alpha-D-galactose <=> UDP-glucose. UDP-glucose <=> UDP-alpha-D-galactose (R00291, EC 5.1.3.2). Catalysed by UDP-glucose 4-epimerase: gale (141806622).

Further reactions
* D-Galactose <=> Galactitol. D-Galactose + NADH + H+ <=> Galactitol + NAD+ (R01093, EC 1.1.1.21). Catalysed by aldehyde reductase: 141810343.
* D-Tagatose 6-phosphate <=> D-Tagatose 1,6-bisphosphate. D-Tagatose 6-phosphate + ATP <=> D-Tagatose 1,6-bisphosphate + ADP (R03236, EC 2.7.1.11). Catalysed by 6-phosphofructokinase 1: pfkmb (141787147), pfkma (141798910), 141803961, pfkpa (141807192), pfkla (141808011).
* D-Tagatose 6-phosphate <=> D-Tagatose 1,6-bisphosphate. CTP + D-Tagatose 6-phosphate <=> CDP + D-Tagatose 1,6-bisphosphate (R03237, EC 2.7.1.11). Catalysed by 6-phosphofructokinase 1: pfkmb, pfkma, 141803961, pfkpa, pfkla.
* D-Tagatose 6-phosphate <=> D-Tagatose 1,6-bisphosphate. UTP + D-Tagatose 6-phosphate <=> UDP + D-Tagatose 1,6-bisphosphate (R03238, EC 2.7.1.11). Catalysed by 6-phosphofructokinase 1: pfkmb, pfkma, 141803961, pfkpa, pfkla.
* D-Tagatose 6-phosphate <=> D-Tagatose 1,6-bisphosphate. ITP + D-Tagatose 6-phosphate <=> IDP + D-Tagatose 1,6-bisphosphate (R03239, EC 2.7.1.11). Catalysed by 6-phosphofructokinase 1: pfkmb, pfkma, 141803961, pfkpa, pfkla.
* D-Galactose <=> Galactitol. D-Galactose + NADPH + H+ <=> Galactitol + NADP+ (R01095, EC 1.1.1.21). Catalysed by aldehyde reductase: 141810343.
* UDP-alpha-D-galactose => Lactose. UDP-alpha-D-galactose + D-Glucose <=> UDP + Lactose (R00503, EC 2.4.1.22). Catalysed by beta-1,4-galactosyltransferase 1: b4galt1l (141793900); beta-1,4-galactosyltransferase 2: b4galt2 (141803974).
* Lactose => alpha-D-Glucose + D-Galactose. Lactose + H2O <=> alpha-D-Glucose + D-Galactose (R01678, EC 3.2.1.108, 3.2.1.23). Catalysed by lactase-phlorizin hydrolase: 141808650, 141808651; beta-galactosidase: glb1 (141805342).
* alpha-D-Glucose <=> alpha-D-Glucose 6-phosphate. ATP + alpha-D-Glucose <=> ADP + alpha-D-Glucose 6-phosphate (R01786, EC 2.7.1.2). Catalysed by glucokinase: gck (141790498).
* alpha-D-Glucose 6-phosphate <=> alpha-D-Glucose. alpha-D-Glucose 6-phosphate + H2O <=> alpha-D-Glucose + Orthophosphate (R01788, EC 3.1.3.9). Catalysed by glucose-6-phosphatase: g6pc1a.2 (141785166), g6pc1a.1 (141785187), g6pc3 (141785572), 141808673.
* alpha-D-Galactosyl-(1->3)-1D-myo-inositol <=> D-Galactose + myo-Inositol. alpha-D-Galactosyl-(1->3)-1D-myo-inositol + H2O <=> myo-Inositol + D-Galactose (R01194, EC 3.2.1.22). Catalysed by alpha-galactosidase: gla (141793266).
* Raffinose => Sucrose. Raffinose + H2O <=> D-Galactose + Sucrose (R01103, EC 3.2.1.22). Catalysed by alpha-galactosidase: gla.
* Sucrose => D-Glucose + D-Fructose. Sucrose + H2O <=> D-Fructose + D-Glucose (R00801, EC 3.2.1.20). Catalysed by maltase-glucoamylase: si (141797752); lysosomal alpha-glucosidase: gaa2 (141809832), gaa (141810136); neutral alpha-glucosidase C: ganc (141807046).
* Melibiose => D-Galactose + D-Glucose. Melibiose + H2O <=> D-Galactose + D-Glucose (R01101, EC 3.2.1.22). Catalysed by alpha-galactosidase: gla.
* Stachyose => D-Galactose + Raffinose. Stachyose + H2O <=> Raffinose + D-Galactose (R03634, EC 3.2.1.22). Catalysed by alpha-galactosidase: gla.
* D-Gal alpha 1->6D-Gal alpha 1->6D-Glucose => Melibiose + D-Galactose. D-Gal alpha 1->6D-Gal alpha 1->6D-Glucose + H2O <=> D-Galactose + Melibiose (R05549, EC 3.2.1.22). Catalysed by alpha-galactosidase: gla.
* D-Glucose 1-phosphate <=> UDP-glucose. UTP + D-Glucose 1-phosphate <=> Diphosphate + UDP-glucose (R00289, EC 2.7.7.9). Catalysed by UTP--glucose-1-phosphate uridylyltransferase: ugp2b (141795519), 141809262.
* D-Glucose 1-phosphate <=> alpha-D-Glucose 6-phosphate (R00959, EC 5.4.2.2). Catalysed by phosphoglucomutase: pgm1 (141789286), 141804482; phosphoglucomutase / phosphopentomutase: pgm2 (141799850).
* 3-beta-D-Galactosyl-sn-glycerol <=> Glycerol + D-Galactose. 3-beta-D-Galactosyl-sn-glycerol + H2O <=> D-Galactose + Glycerol (R01104, EC 3.2.1.22). Catalysed by alpha-galactosidase: gla.
* Epimelibiose <=> D-Mannose + D-Galactose. Epimelibiose + H2O <=> D-Mannose + D-Galactose (R01329, EC 3.2.1.22). Catalysed by alpha-galactosidase: gla.
* Melibiitol <=> D-Sorbitol + D-Galactose. Melibiitol + H2O <=> D-Sorbitol + D-Galactose (R02926, EC 3.2.1.22). Catalysed by alpha-galactosidase: gla.

Modules complete in this genome
* Galactose degradation, Leloir pathway, galactose => alpha-D-glucose-1P (M00632)
* UDP-Gal biosynthesis, Gal => UDP-Gal (M00554)
